UMP biosynthesis via de novo pathway in Luteimonas deserti

Class: Pyrimidine metabolism. Proteins placed by automatic annotation (unreviewed entries).

Sub-pathway: (S)-dihydroorotate from bicarbonate
Step 1 of 3: carbamoyl-phosphate synthase (glutamine-hydrolyzing) (EC 6.3.5.5); glutaminase (EC 3.5.1.2). Genes: carA (H0E82_11270, A0A7Z0QUM5)
  hydrogencarbonate + L-glutamine + 2 ATP + H2O = carbamoyl phosphate + L-glutamate + 2 ADP + phosphate + 2 H(+) [RHEA:18633]
  L-glutamine + H2O = L-glutamate + NH4(+) [RHEA:15889]
Step 1 of 3: carbamoyl-phosphate synthase (glutamine-hydrolyzing) (EC 6.3.5.5); carbamoyl-phosphate synthase (ammonia) (EC 6.3.4.16). Genes: carB (H0E82_11280, A0A7Z0QR53)
  hydrogencarbonate + L-glutamine + 2 ATP + H2O = carbamoyl phosphate + L-glutamate + 2 ADP + phosphate + 2 H(+) [RHEA:18633]
  hydrogencarbonate + NH4(+) + 2 ATP = carbamoyl phosphate + 2 ADP + phosphate + 2 H(+) [RHEA:18029]
Step 2 of 3: aspartate carbamoyltransferase (EC 2.1.3.2). Genes: pyrB (H0E82_12825, A0A7Z0QUF3)
  carbamoyl phosphate + L-aspartate = N-carbamoyl-L-aspartate + phosphate + H(+) [RHEA:20013]

Sub-pathway: orotate from (S)-dihydroorotate (quinone route)
Step 1 of 1: dihydroorotate dehydrogenase (quinone) (EC 1.3.5.2). Genes: pyrD (H0E82_15800, A0A7Z0TX82)
  (S)-dihydroorotate + a quinone = orotate + a quinol [RHEA:30187]

Sub-pathway: UMP from orotate
Step 1 of 2: orotate phosphoribosyltransferase (EC 2.4.2.10). Genes: pyrE (H0E82_04290, A0A7Z0TXN7)
  orotidine 5'-phosphate + diphosphate = orotate + 5-phospho-alpha-D-ribose 1-diphosphate [RHEA:10380]
Step 2 of 2: orotidine-5'-phosphate decarboxylase (EC 4.1.1.23). Genes: pyrF (H0E82_08855, A0A7Z0TYY3)
  orotidine 5'-phosphate + H(+) = UMP + CO2 [RHEA:11596]
